Tyrosine Biosynthesis (PW401628)

Organism: Haemophilus haemolyticus M19501
Category: Metabolic
Propagated by homology from PW000806

Description
Tyrosine is one of the amino acid used in protein synthesis. The tyrosine biosynthesis pathways is connected with the chorismate biosynthesis pathway. Chorismate biosynthesis produce the chorismate, which can further be converted to prephenate by T-protein. Combined with cofactor, NAD, prephenate has been further converted to 4-Hydroxyphenylpyruvic acid by T-protein with generated NADH and carbon dioxide. Tyrosine aminotransferase catalyzes 4-Hydroxyphenylpyruvic acid to tyrosine, and also converts glutamic acid to oxoglutaric acid. Tyrosine will be further catalyzed into various molecules such as 2-iminoacetate, p-Cresol, 5'Deoxyadenosine and L-Methionine; or it will be exported from cell via the lysine exporter.

Proteins
T-protein; Aminotransferase; GTP 3',8-cyclase

Genes in the diagram
GG9_1036, tyrA, aspC, moaA, GG9_1708

Compounds and other labels in the diagram
2-iminoacetate; 4-Hydroxyphenylpyruvic acid; 5'-Deoxyadenosine; Carbon dioxide; Chorismate; Hydrogen Ion; L-Glutamic acid; L-Methionine; L-Tyrosine; NAD; NADH; NADP; NADPH; O-Phosphotyrosine; Oxoglutaric acid; p-Cresol; Phosphate; Prephenate; Protein; S-Adenosylmethionine; Water